Oxidative phosphorylation in Thinocorus orbignyianus

Class: Energy metabolism. Proteins placed by automatic annotation (unreviewed entries).

Other members. Genes: Cox7c (THIORB_R10208, A0A7L1WZ06), Cox5a (THIORB_R12602, A0A7L1X8V5), Cox7b (THIORB_R13840, A0A7L1XGS9), Cox4i1 (THIORB_R07066, A0A7L1XR32), Cox6a1 (THIORB_R05726, A0A7L1XVM7)
